One subsystem of Path2Models BMID000000141814, a genome-scale metabolic model of Trypanosoma brucei brucei (strain 927/4 GUTat10.1): 3 reactions and 2 genes.
The model assigns no subsystems; reactions are grouped by the KEGG pathway of their KEGG reaction, so a group may be only a fragment of its pathway. Arrows are two-way because the pipeline did not curate directions.

reaction | equation | compartment | EC | gene rule | PMID
L-Phenylalanine:2-oxoglutarate aminotransferase | 2-oxoglutarate + L-phenylalanine <=> keto-phenylpyruvate + L-glutamate | intracellular | 2.6.1.1, 2.6.1.24, 2.6.1.42, 2.6.1.5, 2.6.1.57, 2.6.1.58, 2.6.1.60, 2.6.1.7, 2.6.1.9 | Tb10_70_3710 or Tb11_02_2740 | -
L-phenylalanine:pyruvate aminotransferase | pyruvate + L-phenylalanine <=> keto-phenylpyruvate + L-alanine zwitterion | intracellular | 2.6.1.58 | Tb10_70_3710 or Tb11_02_2740 | -
L-lysine carboxy-lyase (cadaverine-forming) | H(+) + L-lysinium(1+) <=> CO(2) + cadaverine | intracellular | 4.1.1.18 | - | -

Genes: Tb10_70_3710, Tb11_02_2740

Subsystem: Tropane, piperidine and pyridine alkaloid biosynthesis